Organism: Halapricum salinum CBA1105, genome GCF_004799665.1 (Euryarchaeota); 1 of 2 orthologous groups of one pathway present.

- AsnB, Asparagine synthetase B (glutamine-hydrolyzing) (COG0367; EC 6.3.5.4): DV733_RS03430 (WP_049993797.1, 552 aa), DV733_RS03465 (WP_049993804.1, 618 aa), DV733_RS08420 (WP_049995115.1, 617 aa), DV733_RS11195 (WP_079979499.1, 610 aa), DV733_RS16450 (WP_136342372.1, 355 aa)
Not found in this genome: AsnA (COG2502)

Pathway or system: Asparagine biosynthesis.
